EMBL GEMs Myroides profundi D25: Aromatic Compounds Degradation, B Ketoadipate pathway
Organism: Myroides profundi D25
4 reactions and 2 genes.
The model file names no subsystems; reactions are grouped by the subsystem or pathway that their identifiers have in BiGG, VMH, KEGG or MetaCyc, so a group may be only a fragment of its pathway.

1. Dehydroshikimate dehydratase, EC 4.2.1.118
   3-Dehydroshikimate => H2O + 3,4-Dihydroxybenzoate  (cytosol)

2. Protocatechuate 3 4 dioxygenase, EC 1.13.11.3
   O2 + 3,4-Dihydroxybenzoate => 2 H+ + Cis,cis-Butadiene-1,2,4-tricarboxylate  (cytosol)

3. MUCCY kt, EC 5.5.1.2
   H+ + Cis,cis-Butadiene-1,2,4-tricarboxylate => 4-Carboxymuconolactone  (cytosol)

4. 3-oxoadipate enol-lactone hydrolase, EC 3.1.1.24
   H2O + 5-Oxo-4,5-dihydrofuran-2-acetate => H+ + 3-Oxoadipate  (cytosol)
   Genes: WP_041891329.1 or WP_041894787.1